EMBL GEMs Thermosediminibacter oceani DSM 16646: Inorganic Ion Transport and Metabolism
Organism: Thermosediminibacter oceani DSM 16646
29 reactions and 10 genes.
The model file names no subsystems; reactions are grouped by the subsystem or pathway that their identifiers have in BiGG, VMH, KEGG or MetaCyc, so a group may be only a fragment of its pathway.

reaction | equation | compartment | EC | gene rule | PMID
Chloride transport out via proton antiport (2:1) (periplasm) | H+ [cytosol] + 2 Chloride [periplasm] → 2 Chloride [cytosol] + H+ [periplasm] | several | - | - | -
Cuprous Oxidase (Cu+1) | 4 Cu+ + 4 H+ + O2 → 4 Cu2+ + 2 H2O | periplasm | 1.16.3 | WP_013276324.1 | -
Copper transport in via permease (no H+) | Cu2+ [periplasm] → Cu2+ [cytosol] | several | - | WP_013276734.1 | -
FMNH2-dependent monooxygenase (ethanesulfonate) | Ethanesulfonate + Reduced FMN + O2 → Acetaldehyde + FMN + H+ + H2O + Sulfite | cytosol | - | - | -
Fe-enterobactin transport via ABC system (periplasm) | ATP [cytosol] + H2O [cytosol] + Fe-enterobactin [periplasm] → ADP [cytosol] + Fe-enterobactin [cytosol] + H+ [cytosol] + Phosphate [cytosol] | several | 3.6.3.34 | - | -
Fe-enterobactin reduction (Fe(III)-unloading) | 2 Fe-enterobactin + Reduced FMN → 2 Enterochelin + 2 Fe2+ + FMN + 2 H+ | cytosol | - | - | -
Glycosyl transferase | Enterochelin + UDPglucose → H+ + UDP + Enterobactin monoglycosylated | cytosol | - | - | -
Glycosyl transferase | UDPglucose + Enterobactin monoglycosylated → H+ + UDP + Salmochelin-S4 | cytosol | - | - | -
Iron (Fe+2) transport out via proton antiport (periplasm) | Fe2+ [cytosol] + H+ [periplasm] → H+ [cytosol] + Fe2+ [periplasm] | several | - | WP_013276801.1 | -
Iron (II) transport via ABC system (periplasm) | ATP [cytosol] + H2O [cytosol] + Fe2+ [periplasm] → ADP [cytosol] + Fe2+ [cytosol] + H+ [cytosol] + Phosphate [cytosol] | several | - | WP_013275578.1 | -
Iron (+2) transport in via permease (no H+) | Fe2+ [periplasm] → Fe2+ [cytosol] | several | - | WP_013276734.1 | -
Ferroxidase | 4 Fe2+ + 4 H+ + O2 → 4 Fe3+ + 2 H2O | periplasm | 1.16.3.1 | WP_013276324.1 | -
Magnesium (Mg+2) ABC transporter (ubtake, periplasm) | ATP [cytosol] + H2O [cytosol] + Magnesium [periplasm] → ADP [cytosol] + H+ [cytosol] + Magnesium [cytosol] + Phosphate [cytosol] | several | 3.6.3.2 | WP_013275662.1 or WP_013276038.1 or WP_013276131.1 | -
Nitrious oxide transport (diffusion) | Nitrous oxide [periplasm] ⇌ Nitrous oxide [cytosol] | several | - | none (spontaneous) | -
Ammonia reversible transport (periplasm) | Ammonium [periplasm] ⇌ Ammonium [cytosol] | several | - | none (spontaneous) | -
NO transport (diffusion) | Nitric oxide [periplasm] ⇌ Nitric oxide [cytosol] | several | - | none (spontaneous) | -
O2 transport via diffusion (periplasm) | O2 [periplasm] ⇌ O2 [cytosol] | several | - | none (spontaneous) | -
Salmochelin S4 transport secretion periplasm | H+ [periplasm] + Salmochelin-S4 [periplasm] → H+ [cytosol] + Salmochelin-S4 [extracellular space] | several | - | - | -
Sulfate transport via ABC system (periplasm) | ATP [cytosol] + H2O [cytosol] + Sulfate [periplasm] → ADP [cytosol] + H+ [cytosol] + Phosphate [cytosol] + Sulfate [cytosol] | several | 3.6.3.25 | - | -
Cadmium (Cd+2) transport out via proton antiport (periplasm) | Cadmium [cytosol] + H+ [periplasm] → H+ [cytosol] + Cadmium [periplasm] | several | - | WP_013276801.1 | -
Cadmium (+2) transport in via permease (no H+) | Cadmium [periplasm] → Cadmium [cytosol] | several | - | WP_013276734.1 | -
Cobalt (Co+2) transport out via proton antiport (periplasm) | Co2+ [cytosol] + H+ [periplasm] → H+ [cytosol] + Co2+ [periplasm] | several | - | WP_013276801.1 | -
Cobalt transport in via permease (no H+) | Co2+ [periplasm] → Co2+ [cytosol] | several | - | WP_013276734.1 | -
Manganese (Mn+2) transport out via proton antiport (periplasm) | Mn2+ [cytosol] + H+ [periplasm] → H+ [cytosol] + Mn2+ [periplasm] | several | - | WP_013276801.1 | -
Manganese transport in via permease (no H+) | Mn2+ [periplasm] → Mn2+ [cytosol] | several | - | WP_013276734.1 | -
Nickle (Ni+2) transport out via proton antiport (periplasm) | Nickel [cytosol] + H+ [periplasm] → H+ [cytosol] + Nickel [periplasm] | several | - | WP_013276801.1 | -
Nickel transport via ABC system (uptake, periplasm) | ATP [cytosol] + H2O [cytosol] + Nickel [periplasm] → ADP [cytosol] + H+ [cytosol] + Nickel [cytosol] + Phosphate [cytosol] | several | 3.6.3.24 | WP_013275405.1 and WP_013275407.1 and WP_013275408.1 | -
Zinc (Zn+2) transport out via proton antiport (periplasm) | Zinc [cytosol] + H+ [periplasm] → H+ [cytosol] + Zinc [periplasm] | several | - | WP_013276801.1 | -
Zinc transport in via permease (no H+) | Zinc [periplasm] → Zinc [cytosol] | several | - | WP_013276734.1 | -

Genes: WP_013276801.1, WP_013276734.1, WP_013276324.1, WP_013275578.1, WP_013275662.1, WP_013276038.1, WP_013276131.1, WP_013275405.1, WP_013275407.1, WP_013275408.1